Target: Dhrs7
Organism: Rattus norvegicus (translated from human by orthology)
Evidence: text mining, prediction, high-throughput screens or automatic expansion of pathway diagrams; not curated as such by hand
Identifier: D4A0T8

Text-mined or predicted regulation:
Transcription factors without a cited paper, each regulates transcription of Dhrs7: A0A8I5ZMQ8, Esr1, Ets1, Gata2, Gata3, Prdm14, Tal1, Tfap2c, Tp53, Zfp263 [PAZAR, DoRothEA confidence D]; Foxa1 [HOCOMOCO, JASPAR, PAZAR, DoRothEA confidence C]